Organism: Amniculicola lignicola CBS 123094. Proteins placed by automatic annotation (unreviewed entries).

Sub-pathway: L-alpha-aminoadipate from 2-oxoglutarate
Step 1 of 5: homocitrate synthase (EC 2.3.3.14). Genes: P154DRAFT_590365 (A0A6A5W6H9)
  acetyl-CoA + 2-oxoglutarate + H2O = (2R)-homocitrate + CoA + H(+) [RHEA:12929]
Step 3 of 5: homoaconitate hydratase (EC 4.2.1.36). Genes: P154DRAFT_520941 (A0A6A5WLS4)
  (2R,3S)-homoisocitrate = cis-homoaconitate + H2O [RHEA:15485]

Sub-pathway: L-lysine from L-alpha-aminoadipate (fungal route)
Step 1 of 3: L-2-aminoadipate reductase (EC 1.2.1.95); L-aminoadipate-semialdehyde dehydrogenase (EC 1.2.1.31). Genes: P154DRAFT_560206 (A0A6A5WVZ8)
  (S)-2-amino-6-oxohexanoate + AMP + diphosphate + NADP(+) = L-2-aminoadipate + NADPH + ATP + H(+) [RHEA:46936]
  (S)-2-amino-6-oxohexanoate + NADP(+) + H2O = L-2-aminoadipate + NADPH + 2 H(+) [RHEA:12304]
  (S)-2-amino-6-oxohexanoate + NAD(+) + H2O = L-2-aminoadipate + NADH + 2 H(+) [RHEA:12308]
Step 3 of 3: saccharopine dehydrogenase (NAD(+), L-lysine-forming) (EC 1.5.1.7). Genes: P154DRAFT_543133 (A0A6A5WV46)
  L-saccharopine + NAD(+) + H2O = L-lysine + 2-oxoglutarate + NADH + H(+) [RHEA:12440]

Pathway: L-lysine biosynthesis via AAA pathway (amino-acid biosynthesis) in Amniculicola lignicola CBS 123094.
